Membrane Lipid Metabolism in Lactobacillus fabifermentans DSM 21115
Subsystem of EMBL GEMs Lactobacillus fabifermentans DSM 21115, a genome-scale metabolic model of Lactobacillus fabifermentans DSM 21115. It holds 7 reactions and 11 genes.
The model file names no subsystems; reactions are grouped by the subsystem or pathway that their identifiers have in BiGG, VMH, KEGG or MetaCyc, so a group may be only a fragment of its pathway.

- 2 Acetyl-CoA <-> Acetoacetyl-CoA + Coenzyme A in the cytosol. Acetyl-CoA C-acetyltransferase (EC 2.3.1.9), no gene assigned.
- Acetyl-CoA + ATP + Bicarbonate -> ADP + H+ + Malonyl-CoA + Phosphate in the cytosol. Acetyl-CoA carboxylase (EC 6.4.1.2), encoded by (WP_024624201.1 and WP_024624204.1 and WP_024625991.1 and WP_024625993.1) or (WP_024624201.1 and WP_024624204.1 and WP_024625991.1 and WP_029778850.1) or (WP_024624204.1 and WP_024624419.1 and WP_024625991.1 and WP_024625993.1).
- Acyl carrier protein + Malonyl-CoA <-> Coenzyme A + Malonyl-[acyl-carrier protein] in the cytosol. Malonyl-CoA-ACP transacylase (EC 2.3.1.86), encoded by WP_024624198.1 or (WP_024624198.1 and WP_024625608.1).
- Acetyl-ACP + H+ + Malonyl-[acyl-carrier protein] -> Acyl carrier protein + Acetoacetyl-ACP + CO2 in the cytosol. Beta-ketoacyl-ACP synthase (EC 2.3.1.86), encoded by WP_024624196.1 or WP_024624200.1 or WP_024625989.1.
- Acyl carrier protein + Acetyl-CoA <-> Acetyl-ACP + Coenzyme A in the cytosol. Acetyl-CoA ACP transacylase (EC 2.3.1.86), encoded by WP_024624196.1 or WP_024625989.1 or (WP_024625608.1 and WP_024625989.1).
- Acetyl-CoA + H+ + Malonyl-[acyl-carrier protein] -> Acetoacetyl-ACP + CO2 + Coenzyme A in the cytosol. Beta-ketoacyl-ACP synthase (2) (EC 2.3.1.180), encoded by WP_024624196.1 or WP_024625989.1.
- H+ + Malonyl-[acyl-carrier protein] -> Acetyl-ACP + CO2 in the cytosol. Malonyl-ACP decarboxylase (EC 4.1.1.87), encoded by WP_024624196.1 or WP_024624200.1 or WP_024625989.1.